Organism: Mus musculus (translated from human by orthology)

Regulation collected from pathway and interaction resources:
Signalling regulators without a cited paper, each activates [this gene product]: Ppara, Rxra, Rxrb, Rxrg [Wang]
Foxo1 (Forkhead box protein O1) represses transcription of [this gene product] [TFactS; PMID 16492665]
Foxp3 (Forkhead box protein P3) regulates transcription of [this gene product] [HTRIdb; PMID 20554955]

Target: Acsl5
Identifier: Q8JZR0
Protein name: Long-chain-fatty-acid--CoA ligase 5